# Arginine and proline metabolism - Citrobacter koseri
KEGG pathway cko00330
Organism: Citrobacter koseri (Prokaryotes > Bacteria > Enterobacteria > Citrobacter)
Projected from a reference pathway through KEGG orthologs, so not all of it need apply to this organism.
Class: Metabolism > Amino acid metabolism

## Arginine succinyltransferase pathway, arginine => glutamate (module M00879, complete in this genome)
1. L-Arginine => N2-Succinyl-L-arginine. Succinyl-CoA + L-Arginine <=> CoA + N2-Succinyl-L-arginine (R00832, EC 2.3.1.109). Catalysed by arginine N-succinyltransferase: CKO_01773.
2. N2-Succinyl-L-arginine => N2-Succinyl-L-ornithine. N2-Succinyl-L-arginine + 2 H2O <=> N2-Succinyl-L-ornithine + CO2 + 2 Ammonia (R04189, EC 3.5.3.23). Catalysed by succinylarginine dihydrolase: CKO_01771.
3. N2-Succinyl-L-ornithine => N-Succinyl-L-glutamate 5-semialdehyde. N2-Succinyl-L-ornithine + 2-Oxoglutarate <=> N-Succinyl-L-glutamate 5-semialdehyde + L-Glutamate (R04217, EC 2.6.1.81). Catalysed by succinylornithine aminotransferase: CKO_01774.
4. N-Succinyl-L-glutamate 5-semialdehyde => N-Succinyl-L-glutamate. N-Succinyl-L-glutamate 5-semialdehyde + NAD+ + H2O <=> N-Succinyl-L-glutamate + NADH + H+ (R05049, EC 1.2.1.71). Catalysed by succinylglutamic semialdehyde dehydrogenase: CKO_01772.
5. N-Succinyl-L-glutamate => L-Glutamate. N-Succinyl-L-glutamate + H2O <=> L-Glutamate + Succinate (R00411, EC 3.5.1.96). Catalysed by succinylglutamate desuccinylase: CKO_01770.

## Polyamine biosynthesis, arginine => agmatine => putrescine => spermidine (module M00133, complete in this genome)
1. L-Arginine => Agmatine. L-Arginine <=> Agmatine + CO2 (R00566, EC 4.1.1.19). Catalysed by arginine decarboxylase: CKO_04316.
2. Agmatine => Putrescine. Agmatine + H2O <=> Putrescine + Urea (R01157, EC 3.5.3.11). Catalysed by agmatinase: CKO_04314.
3. New starting compound: S-Adenosyl-L-methionine => S-Adenosylmethioninamine. S-Adenosyl-L-methionine + H+ <=> S-Adenosylmethioninamine + CO2 (R00178, EC 4.1.1.50). Catalysed by S-adenosylmethionine decarboxylase: CKO_03248.
4. S-Adenosylmethioninamine + Putrescine => Spermidine. S-Adenosylmethioninamine + Putrescine <=> 5'-Methylthioadenosine + Spermidine (R01920, EC 2.5.1.16). Catalysed by spermidine synthase: CKO_03247.

## Proline biosynthesis, glutamate => proline (module M00015, complete in this genome)
1. L-Glutamate => L-Glutamyl 5-phosphate. ATP + L-Glutamate <=> ADP + L-Glutamyl 5-phosphate (R00239, EC 2.7.2.11). Catalysed by glutamate 5-kinase: CKO_02953.
2. L-Glutamyl 5-phosphate => L-Glutamate 5-semialdehyde. L-Glutamate 5-semialdehyde + Orthophosphate + NADP+ <=> L-Glutamyl 5-phosphate + NADPH + H+ (R03313, EC 1.2.1.41). Catalysed by glutamate-5-semialdehyde dehydrogenase: CKO_02952.
3. L-Glutamate 5-semialdehyde <=> (S)-1-Pyrroline-5-carboxylate. L-Glutamate 5-semialdehyde <=> (S)-1-Pyrroline-5-carboxylate + H2O (R03314). Non-enzymatic.
4. (S)-1-Pyrroline-5-carboxylate <=> L-Proline. L-Proline + NADP+ <=> (S)-1-Pyrroline-5-carboxylate + NADPH + H+ (R01251, EC 1.5.1.2). Catalysed by pyrroline-5-carboxylate reductase: CKO_02785.

## Proline degradation, proline => glutamate (module M00970, complete in this genome)
1. L-Proline => (S)-1-Pyrroline-5-carboxylate. L-Proline + Quinone <=> (S)-1-Pyrroline-5-carboxylate + Hydroquinone (R01253, EC 1.5.5.2). Catalysed by RHH-type transcriptional regulator, proline utilization regulon repressor / proline dehydrogenase / delta 1-pyrroline-5-carboxylate dehydrogenase: CKO_02042.
2. (S)-1-Pyrroline-5-carboxylate <=> L-Glutamate 5-semialdehyde. L-Glutamate 5-semialdehyde <=> (S)-1-Pyrroline-5-carboxylate + H2O (R03314). Non-enzymatic.
3. L-Glutamate 5-semialdehyde => L-Glutamate. L-Glutamate 5-semialdehyde + NADP+ + H2O <=> L-Glutamate + NADPH + H+ (R13148, EC 1.2.1.88). Catalysed by RHH-type transcriptional regulator, proline utilization regulon repressor / proline dehydrogenase / delta 1-pyrroline-5-carboxylate dehydrogenase: CKO_02042.

## Further reactions
* (S)-1-Pyrroline-5-carboxylate <=> L-Proline. L-Proline + NAD+ <=> (S)-1-Pyrroline-5-carboxylate + NADH + H+ (R01248, EC 1.5.1.2). Catalysed by pyrroline-5-carboxylate reductase: CKO_02785.
* L-Ornithine => Putrescine. L-Ornithine <=> Putrescine + CO2 (R00670, EC 4.1.1.17). Catalysed by ornithine decarboxylase: CKO_02469, CKO_04340.
* 4-Aminobutyraldehyde => 4-Aminobutanoate. 4-Aminobutyraldehyde + NAD+ + H2O <=> 4-Aminobutanoate + NADH + H+ (R02549, EC 1.2.1.19). Catalysed by aminobutyraldehyde dehydrogenase: CKO_01478.
* Putrescine => N-Acetylputrescine. Acetyl-CoA + Putrescine <=> CoA + N-Acetylputrescine (R01154, EC 2.3.1.57). Catalysed by diamine N-acetyltransferase: CKO_01578.
* Putrescine => 4-Aminobutyraldehyde. Putrescine + 2-Oxoglutarate <=> 4-Aminobutyraldehyde + L-Glutamate (R01155, EC 2.6.1.82). Catalysed by putrescine aminotransferase: CKO_04486.
* L-Glutamate 5-semialdehyde => L-Glutamate. L-Glutamate 5-semialdehyde + NAD+ + H2O <=> L-Glutamate + NADH + H+ (R00245, EC 1.2.1.88). Catalysed by RHH-type transcriptional regulator, proline utilization regulon repressor / proline dehydrogenase / delta 1-pyrroline-5-carboxylate dehydrogenase: CKO_02042.
* (S)-1-Pyrroline-5-carboxylate => L-Glutamate. (S)-1-Pyrroline-5-carboxylate + NAD+ + 2 H2O <=> L-Glutamate + NADH + H+ (R00707, EC 1.2.1.88). Catalysed by RHH-type transcriptional regulator, proline utilization regulon repressor / proline dehydrogenase / delta 1-pyrroline-5-carboxylate dehydrogenase: CKO_02042.
* L-1-Pyrroline-3-hydroxy-5-carboxylate => Hydroxyproline. Hydroxyproline + NAD+ <=> L-1-Pyrroline-3-hydroxy-5-carboxylate + NADH + H+ (R03291, EC 1.5.1.2). Catalysed by pyrroline-5-carboxylate reductase: CKO_02785.
* L-1-Pyrroline-3-hydroxy-5-carboxylate => Hydroxyproline. Hydroxyproline + NADP+ <=> L-1-Pyrroline-3-hydroxy-5-carboxylate + NADPH + H+ (R03293, EC 1.5.1.2). Catalysed by pyrroline-5-carboxylate reductase: CKO_02785.
* L-4-Hydroxyglutamate semialdehyde => L-erythro-4-Hydroxyglutamate. L-erythro-4-Hydroxyglutamate + NADH + H+ <=> L-4-Hydroxyglutamate semialdehyde + NAD+ + H2O (R05051, EC 1.2.1.88). Catalysed by RHH-type transcriptional regulator, proline utilization regulon repressor / proline dehydrogenase / delta 1-pyrroline-5-carboxylate dehydrogenase: CKO_02042.
* L-erythro-4-Hydroxyglutamate => (4R)-4-Hydroxy-2-oxoglutarate. L-erythro-4-Hydroxyglutamate + 2-Oxoglutarate <=> (4R)-4-Hydroxy-2-oxoglutarate + L-Glutamate (R05052, EC 2.6.1.1). Catalysed by aspartate aminotransferase: CKO_02139.
* L-1-Pyrroline-3-hydroxy-5-carboxylate => L-erythro-4-Hydroxyglutamate. L-1-Pyrroline-3-hydroxy-5-carboxylate + NAD+ + 2 H2O <=> L-erythro-4-Hydroxyglutamate + NADH + H+ (R04444, EC 1.2.1.88). Catalysed by RHH-type transcriptional regulator, proline utilization regulon repressor / proline dehydrogenase / delta 1-pyrroline-5-carboxylate dehydrogenase: CKO_02042.
* L-1-Pyrroline-3-hydroxy-5-carboxylate => L-erythro-4-Hydroxyglutamate. L-1-Pyrroline-3-hydroxy-5-carboxylate + NADP+ + 2 H2O <=> L-erythro-4-Hydroxyglutamate + NADPH + H+ (R04445, EC 1.2.1.88). Catalysed by RHH-type transcriptional regulator, proline utilization regulon repressor / proline dehydrogenase / delta 1-pyrroline-5-carboxylate dehydrogenase: CKO_02042.

## Modules complete in this genome
* Polyamine biosynthesis, arginine => agmatine => putrescine => spermidine (M00133)
* Proline biosynthesis, glutamate => proline (M00015)
* Arginine succinyltransferase pathway, arginine => glutamate (M00879)
* Proline degradation, proline => glutamate (M00970)
